A KEGG organism pathway
Organism: Sphingobacterium sp. DR205 (Prokaryotes > Bacteria > Bacteroidota > Sphingobacterium)
Projected from a reference pathway through KEGG orthologs, so not all of it need apply to this organism.

Reactions:
- L-Aspartate => 4-Phospho-L-aspartate. ATP + L-Aspartate <=> ADP + 4-Phospho-L-aspartate (R00480, EC 2.7.2.4). Catalysed by aspartate kinase: G6053_13920, G6053_19850; bifunctional aspartokinase / homoserine dehydrogenase 1: thrA (G6053_26105).
- Sulfate => Adenylyl sulfate. ATP + Sulfate <=> Diphosphate + Adenylyl sulfate (R00529, EC 2.7.7.4). Catalysed by sulfate adenylyltransferase subunit 1: G6053_13870; sulfate adenylyltransferase subunit 2: cysD (G6053_13865).
- Pyruvate + L-Aspartate 4-semialdehyde => (2S,4S)-4-Hydroxy-2,3,4,5-tetrahydrodipicolinate. L-Aspartate 4-semialdehyde + Pyruvate <=> (2S,4S)-4-Hydroxy-2,3,4,5-tetrahydrodipicolinate + H2O (R10147, EC 4.3.3.7). Catalysed by 4-hydroxy-tetrahydrodipicolinate synthase: G6053_05580, G6053_06970.
- (2S,4S)-4-Hydroxy-2,3,4,5-tetrahydrodipicolinate => 2,3,4,5-Tetrahydrodipicolinate. 2,3,4,5-Tetrahydrodipicolinate + NAD+ + H2O <=> (2S,4S)-4-Hydroxy-2,3,4,5-tetrahydrodipicolinate + NADH + H+ (R04198, EC 1.17.1.8). Catalysed by 4-hydroxy-tetrahydrodipicolinate reductase: dapB (G6053_28535).
- (2S,4S)-4-Hydroxy-2,3,4,5-tetrahydrodipicolinate => 2,3,4,5-Tetrahydrodipicolinate. 2,3,4,5-Tetrahydrodipicolinate + NADP+ + H2O <=> (2S,4S)-4-Hydroxy-2,3,4,5-tetrahydrodipicolinate + NADPH + H+ (R04199, EC 1.17.1.8). Catalysed by 4-hydroxy-tetrahydrodipicolinate reductase: dapB.

Other genes on the map:
- G6053_28990: aspartate-semialdehyde dehydrogenase [K00133; EC 1.2.1.11]

Name of this pathway: Monobactam biosynthesis - Sphingobacterium sp. DR205
KEGG pathway spdr00261
Class: Metabolism > Biosynthesis of other secondary metabolites
